CDP-diacylglycerol biosynthesis in Streptococcus cuniculi

Class: Phospholipid metabolism. Proteins placed by automatic annotation (unreviewed entries).

Sub-pathway: CDP-diacylglycerol from sn-glycerol 3-phosphate
Step 3 of 3: phosphatidate cytidylyltransferase (EC 2.7.7.41). Genes: BU202_06680 (A0A1Q8E7C9)
  a 1,2-diacyl-sn-glycero-3-phosphate + CTP + H(+) = a CDP-1,2-diacyl-sn-glycerol + diphosphate [RHEA:16229]
